oxygenic photosynthesis

Organism: Sorghum bicolor
Source: SorghumBicolorCyc table of 20230103 (computationally predicted pathway/genome database)

Identifier: PHOTOALL-PWY
Synonyms: C3 photosynthesis
Pathway class: Photosynthesis
Sub-pathways: Calvin-Benson-Bassham cycle; photosynthesis light reactions
Linked pathways: CO2 -> CO2 input
Expected taxonomic range: Glaucocystophyceae; Haptophyceae; Rhizaria; stramenopiles; Cryptophyta; Euglenozoa; Rhodophyta; Cyanobacteriota; Viridiplantae

Summary (from the reference record of this pathway):
Photosynthesis is a process in which energy from sunlight is harvested and used to fix CO2 into carbohydrates. Photosynthesis occurrs in bacteria, algae, phytoplankton and higher plants. During photosynthesis the solar energy is trapped by light-harvesting complexes, and used to split a donor molecule, generating high potential electrons that are channeled to NADP+, forming NADPH, which can be used to reduce CO2.

In oxygenic photosynthesis the donor molecule is water, resulting in the release of molecular dioxygen. Some bacteria perform anoxygenic photosynthesis, in which different donor molecules are used for production of high potential electrons. An example are phototrophic sufur bacteria, which use sulfide, releasing molecular sulfur as a by-product.

Photosynthesis is divided into two general subprocesses: the "light reactions" and the "dark reactions". The light reactions comprise the trapping of sunlight, the production of NADPH and ATP, and the release of molecular dioxygen (see photosynthesis light reactions).

The dark reactions, better known as the Calvin-Benson-Bassham cycle, comprise of the use of NADPH and ATP to fix CO2 and produce carbohydrates.

Reaction steps:
[photosynthesis light reactions]
1. hν [cytosol] + 2 plastoquinone + 4 H+ [out] + 2 H2O [in] => 2 plastoquinol + 4 H+ [in] + dioxygen [in] (EC 1.10.3.9; PSII-RXN)
   enzyme: photosystem II, encoded by Sobic.010G139200, Sobic.003G172300, Sobic.003G055300, Sobic.003G328200, Sobic.003G169100, Sobic.003G070900, Sobic.003G172200, Sobic.003G221700, Sobic.003G395800, Sobic.003G313000, Sobic.009G191300, Sobic.008G065000, Sobic.008G102466, Sobic.008G131700, Sobic.007G145901, Sobic.007G207800, Sobic.001G299900, Sobic.001G276500, Sobic.006G151100, Sobic.002G414400, Sobic.002G159100, Sobic.002G004000
2. a plastoquinol + 2 oxidized plastocyanin [in] + 2 H+ [out] => a plastoquinone + 4 H+ [in] + 2 reduced plastocyanin [in] (EC 7.1.1.6; PLASTOQUINOL--PLASTOCYANIN-REDUCTASE-RXN)
   enzyme: plastoquinol-plastocyanin reductase, encoded by Sobic.003G168700, Sobic.003G171900, Sobic.009G143100, Sobic.005G116400
3. hν [cytosol] + a reduced plastocyanin [in] + an oxidized ferredoxin [iron-sulfur] cluster [out] => an oxidized plastocyanin [in] + a reduced ferredoxin [iron-sulfur] cluster [out] (EC 1.97.1.12; RXN-15479)
   enzyme: photosystem I, encoded by Sobic.009G174150, Sobic.008G120266, Sobic.001G070500, Sobic.001G314200, Sobic.006G073500, Sobic.002G297300
4. NADP+ [out] + H+ [out] + 2 reduced ferredoxin [iron-sulfur] cluster [out] <=> 2 oxidized ferredoxin [iron-sulfur] cluster [out] + NADPH [out] (EC 1.18.1.2; 1.18.1.2-RXN)
   no enzyme is linked to this step in the database
[Calvin-Benson-Bassham cycle]
5. glycerone phosphate + D-glyceraldehyde 3-phosphate <=> β-D-fructofuranose 1,6-bisphosphate (EC 4.1.2.13; F16ALDOLASE-RXN)
   enzyme: fructose-bisphosphate aldolase, encoded by Sobic.010G188300, Sobic.003G096000, Sobic.003G393900, Sobic.005G056400, Sobic.008G053200, Sobic.004G146000
   follows step 13
6. β-D-fructofuranose 1,6-bisphosphate + H2O => β-D-fructofuranose 6-phosphate + phosphate (EC 3.1.3.11; F16BDEPHOS-RXN; location: periplasm (sensu Gram-negative Bacteria), cytosol)
   enzyme: fructose-1,6-bisphosphatase, encoded by Sobic.010G219700, Sobic.003G367500, Sobic.009G152700, Sobic.001G425400
7. β-D-fructofuranose 6-phosphate + D-glyceraldehyde 3-phosphate <=> D-erythrose 4-phosphate + D-xylulose 5-phosphate (EC 2.2.1.1; 2TRANSKETO-RXN)
   enzyme: transketolase, encoded by Sobic.010G024000, Sobic.010G023700, Sobic.009G062800, Sobic.007G078400, Sobic.006G034300
8. D-xylulose 5-phosphate <=> D-ribulose 5-phosphate (EC 5.1.3.1; RIBULP3EPIM-RXN)
   enzyme: ribulose-phosphate 3-epimerase, encoded by Sobic.001G491000, Sobic.002G257300
   follows step 16
9. D-ribulose 5-phosphate + ATP => H+ + D-ribulose-1,5-bisphosphate + ADP (EC 2.7.1.19; PHOSPHORIBULOKINASE-RXN)
   enzyme: phosphoribulokinase, encoded by Sobic.004G272100, Sobic.006G200800
   follows step 17
10. D-ribulose-1,5-bisphosphate + CO2 + H2O => 2 3-phospho-D-glycerate + 2 H+ (EC 4.1.1.39; RIBULOSE-BISPHOSPHATE-CARBOXYLASE-RXN)
   enzyme: ribulose bisphosphate carboxylase, encoded by Sobic.003G172800, Sobic.005G042000, Sobic.005G194400, Sobic.007G080150
11. 3-phospho-D-glycerate + ATP <=> 3-phospho-D-glyceroyl phosphate + ADP (EC 2.7.2.3; PHOSGLYPHOS-RXN)
   enzyme: phosphoglycerate kinase, encoded by Sobic.010G221800, Sobic.009G183700, Sobic.004G055200, Sobic.001G236800
12. 3-phospho-D-glyceroyl phosphate + NADPH + H+ => D-glyceraldehyde 3-phosphate + phosphate + NADP+ (EC 1.2.1.13; 1.2.1.13-RXN)
   enzyme: glyceraldehyde-3-phosphate dehydrogenase, encoded by Sobic.001G519800, Sobic.006G105900
13. D-glyceraldehyde 3-phosphate <=> glycerone phosphate (EC 5.3.1.1; TRIOSEPISOMERIZATION-RXN)
   enzyme: triose-phosphate isomerase, encoded by Sobic.003G072300, Sobic.003G352300, Sobic.002G277100
14. D-sedoheptulose 1,7-bisphosphate <=> glycerone phosphate + D-erythrose 4-phosphate (EC 4.1.2.13; SEDOBISALDOL-RXN)
   no enzyme is linked to this step in the database
15. H2O + D-sedoheptulose 1,7-bisphosphate => D-sedoheptulose 7-phosphate + phosphate (EC 3.1.3.37; SEDOHEPTULOSE-BISPHOSPHATASE-RXN)
   enzyme: sedoheptulose bisphosphatase, encoded by Sobic.003G359100
16. D-sedoheptulose 7-phosphate + D-glyceraldehyde 3-phosphate <=> D-ribose 5-phosphate + D-xylulose 5-phosphate (EC 2.2.1.1; 1TRANSKETO-RXN)
   enzyme: transketolase, encoded by Sobic.010G024000, Sobic.010G023700, Sobic.009G062800, Sobic.007G078400, Sobic.006G034300
17. D-ribose 5-phosphate <=> D-ribulose 5-phosphate (EC 5.3.1.6; RIB5PISOM-RXN)
   enzyme: ribose-5-phosphate isomerase, encoded by Sobic.003G182400, Sobic.005G033000, Sobic.008G135701, Sobic.001G069000, Sobic.002G051100

Genes (70): Sobic.010G139200, Sobic.003G172300, Sobic.003G055300, Sobic.003G328200, Sobic.003G169100, Sobic.003G070900, Sobic.003G172200, Sobic.003G221700, Sobic.003G395800, Sobic.003G313000, Sobic.009G191300, Sobic.008G065000, Sobic.008G102466, Sobic.008G131700, Sobic.007G145901, Sobic.007G207800, Sobic.001G299900, Sobic.001G276500, Sobic.006G151100, Sobic.002G414400, Sobic.002G159100, Sobic.002G004000, Sobic.003G168700, Sobic.003G171900, Sobic.009G143100, Sobic.005G116400, Sobic.009G174150, Sobic.008G120266, Sobic.001G070500, Sobic.001G314200, Sobic.006G073500, Sobic.002G297300, Sobic.010G188300, Sobic.003G096000, Sobic.003G393900, Sobic.005G056400, Sobic.008G053200, Sobic.004G146000, Sobic.010G219700, Sobic.003G367500, Sobic.009G152700, Sobic.001G425400, Sobic.010G024000, Sobic.010G023700, Sobic.009G062800, Sobic.007G078400, Sobic.006G034300, Sobic.001G491000, Sobic.002G257300, Sobic.004G272100, Sobic.006G200800, Sobic.003G172800, Sobic.005G042000, Sobic.005G194400, Sobic.007G080150, Sobic.010G221800, Sobic.009G183700, Sobic.004G055200, Sobic.001G236800, Sobic.001G519800, Sobic.006G105900, Sobic.003G072300, Sobic.003G352300, Sobic.002G277100, Sobic.003G359100, Sobic.003G182400, Sobic.005G033000, Sobic.008G135701, Sobic.001G069000, Sobic.002G051100
